Bile acid biosynthesis in Urocynchramus pylzowi

Class: Lipid metabolism. Proteins placed by automatic annotation (unreviewed entries).

Other members. Genes: Cyp7a1 (UROPYL_R13719, A0A7K5TJ18)
